One subsystem of EMBL GEMs Microbacterium azadirachtae ARN176, a genome-scale metabolic model of Microbacterium azadirachtae ARN176: 93 reactions and 88 genes.
The model file names no subsystems; reactions are grouped by the subsystem or pathway that their identifiers have in BiGG, VMH, KEGG or MetaCyc, so a group may be only a fragment of its pathway.

1. S-Propane-1,2-diol facilitated transport
   (S)-Propane-1,2-diol [extracellular space] ⇌ (S)-Propane-1,2-diol [cytosol]

2. 2-dehydro-D-gluconate reductase (NADH)
   H+ + NADH + 2-Dehydro-D-gluconate → D-Gluconate + NAD+  (cytosol)
   Genes: WP_082076680.1

3. 5-dehydro-D-gluconate reductase, EC 1.1.1.69
   5-Dehydro-D-gluconate + H+ + NADPH ⇌ D-Gluconate + NADP+  (cytosol)
   Genes: WP_045273688.1

4. Gluconokinase, EC 2.7.1.12
   ATP + D-Gluconate → 6-Phospho-D-gluconate + ADP + H+  (cytosol)
   Genes: WP_045270782.1 or WP_045272930.1 or WP_045273686.1

5. 2-dehydro-D-gluconate reductase (NADPH), EC 1.1.1.215
   H+ + NADPH + 2-Dehydro-D-gluconate → D-Gluconate + NADP+  (cytosol)
   Genes: WP_082076680.1

6. 2hh24dd hydratase
   H2O + 2-Hydroxyhepta-2-4-dienedioate → 2,4-Dihydroxyhept-2-enedioate  (cytosol)
   Genes: WP_045271945.1

7. 2,4-dihydroxyhept-2-ene-1,7-dioic acid aldolase, EC 4.1.2.52
   2,4-Dihydroxyhept-2-enedioate → Pyruvate + Succinic semialdehyde  (cytosol)
   Genes: WP_045271946.1

8. Methylisocitrate lyase, EC 4.1.3.30
   Methylisocitrate ⇌ Pyruvate + Succinate  (cytosol)
   Genes: WP_045270422.1

9. 3-(3-hydroxy-phenyl)propionate hydroxylase, EC 1.14.13.127
   3-(3-hydroxy-phenyl)propionate + H+ + NADH + O2 → 3-(2,3-Dihydroxyphenyl)propanoate + H2O + NAD+  (cytosol)
   Genes: WP_045270751.1 or WP_052680041.1

10. 2,3-dihydroxypheylpropionate 1,2-dioxygenase, EC 1.13.11.16
   3-(2,3-Dihydroxyphenyl)propanoate + O2 → H+ + 2-Hydroxy-6-oxonona-2,4-diene-1,9-dioate  (cytosol)

11. 2-hydroxy-6-ketonona-2,4-dienedioic acid hydrolase, EC 3.7.1.14
   H2O + 2-Hydroxy-6-oxonona-2,4-diene-1,9-dioate → H+ + 2-Oxopent-4-enoate + Succinate  (cytosol)
   Genes: WP_045270252.1

12. 2-oxopent-4-enoate hydratase, EC 4.2.1.80
   H2O + 2-Oxopent-4-enoate → 4-Hydroxy-2-oxopentanoate  (cytosol)
   Genes: WP_045271945.1

13. 4-hydroxy-2-oxopentanoate aldolase, EC 4.1.3.39
   4-Hydroxy-2-oxopentanoate → Acetaldehyde + Pyruvate  (cytosol)

14. Aldehyde dehydrogenase (acetaldehyde, NAD), EC 1.2.1.5
   Acetaldehyde + H2O + NAD+ → Acetate + 2 H+ + NADH  (cytosol)
   Genes: WP_045270825.1 or WP_045271343.1 or WP_045271499.1 or WP_045272100.1 or WP_045272534.1 or WP_045272675.1 or WP_045272756.1

15. Aldehyde dehydrogenase (acetaldehyde, NADP), EC 1.2.1.5
   Acetaldehyde + H2O + NADP+ → Acetate + 2 H+ + NADPH  (cytosol)
   Genes: WP_045270750.1 or WP_045271343.1

16. Arbutin 6-phosphate glucohydrolase, EC 3.2.1.86
   Arbutin 6-phosphate + H2O → D-Glucose 6-phosphate + Hydroquinone  (cytosol)
   Genes: WP_045270419.1

17. Phosphoglucomutase, EC 5.4.2.5
   D-Glucose 1-phosphate ⇌ D-Glucose 6-phosphate  (cytosol)
   Genes: WP_045270781.1 or WP_045271931.1

18. Alpha,alpha-trehalose-phosphate synthase (UDP-forming), EC 2.4.1.15
   D-Glucose 6-phosphate + UDPglucose → H+ + Alpha,alpha'-Trehalose 6-phosphate + UDP  (cytosol)
   Genes: WP_045273742.1

19. Trehalose-6-phosphate hydrolase, EC 3.2.1.93
   H2O + Alpha,alpha'-Trehalose 6-phosphate → D-Glucose 6-phosphate + D-Glucose  (cytosol)
   Genes: WP_082076506.1

20. Xylose isomerase, EC 5.3.1.5
   D-Glucose ⇌ D-Fructose  (cytosol)
   Genes: WP_045271667.1

21. Hexokinase (D-fructose:ATP), EC 2.7.1.4
   ATP + D-Fructose → ADP + D-Fructose 6-phosphate + H+  (cytosol)
   Genes: WP_045272104.1 or WP_082076529.1 or WP_082076632.1

22. Mannose-6-phosphate isomerase, EC 5.3.1.8
   D-Mannose 6-phosphate ⇌ D-Fructose 6-phosphate  (cytosol)
   Genes: WP_045270854.1 or WP_045271439.1

23. Trehalose-phosphatase, EC 3.1.3.12
   H2O + Alpha,alpha'-Trehalose 6-phosphate → Phosphate + Trehalose  (cytosol)
   Genes: WP_045273741.1

24. Maltose trehalose isomerase, EC 5.4.99.16
   Trehalose ⇌ Maltose  (cytosol)
   Genes: WP_082076506.1

25. N-acetylmuramate 6-phosphate hydrolase, EC 4.2.1.126
   N-acetylmuramate 6-phosphate + H2O → N-Acetyl-D-glucosamine 6-phosphate + D-Lactate  (cytosol)
   Genes: WP_082076473.1

26. N-acetylglucosamine-6-phosphate deacetylase, EC 3.5.1.25
   N-Acetyl-D-glucosamine 6-phosphate + H2O → Acetate + D-Glucosamine 6-phosphate  (cytosol)
   Genes: WP_045271583.1 or WP_045271956.1

27. Glucosamine-6-phosphate deaminase, EC 3.5.99.6
   D-Glucosamine 6-phosphate + H2O → D-Fructose 6-phosphate + Ammonium  (cytosol)
   Genes: WP_045271960.1 or WP_082076666.1

28. N-Acetylneuraminate lyase, EC 4.1.3.3
   N-Acetylneuraminate → N-Acetyl-D-mannosamine + Pyruvate  (cytosol)
   Genes: WP_045270442.1 or WP_052680144.1

29. Alcohol dehydrogenase (glycerol), EC 1.1.1.72
   D-Glyceraldehyde + H+ + NADH ⇌ Glycerol + NAD+  (cytosol)
   Genes: WP_045270386.1

30. Glycerol kinase, EC 2.7.1.30
   ATP + Glycerol → ADP + Glycerol 3-phosphate + H+  (cytosol)
   Genes: WP_045273246.1

31. Glycerol-3-phosphate dehydrogenase (NADP), EC 1.1.1.94
   Glycerol 3-phosphate + NADP+ ⇌ Dihydroxyacetone phosphate + H+ + NADPH  (cytosol)
   Genes: WP_045273272.1

32. Rhamnulose-1-phosphate aldolase, EC 4.1.2.19
   L-Rhamnulose 1-phosphate ⇌ Dihydroxyacetone phosphate + L-Lactaldehyde  (cytosol)

33. Lactaldehyde dehydrogenase, EC 1.2.1.22
   H2O + L-Lactaldehyde + NAD+ → 2 H+ + L-Lactate + NADH  (cytosol)
   Genes: WP_045271343.1 or WP_045271499.1 or WP_045272100.1 or WP_045272756.1

34. Aldehyde dehydrogenase (phenylacetaldehyde, NAD), EC 1.2.1.5
   H2O + NAD+ + Phenylacetaldehyde ⇌ 2 H+ + NADH + Phenylacetic acid  (cytosol)
   Genes: WP_045270750.1 or WP_045272394.1

35. Phenylacetate-CoA ligase, EC 6.2.1.30
   ATP + CoA + Phenylacetic acid → AMP + Phenylacetyl-CoA + Diphosphate  (cytosol)
   Genes: WP_045272047.1

36. Ring 1,2-phenylacetyl-CoA epoxidase (NADPH)
   H+ + NADPH + O2 + Phenylacetyl-CoA → H2O + NADP+ + Ring 1,2-epoxyphenylacetyl-CoA  (cytosol)
   Genes: WP_045272042.1 and WP_045272043.1 and WP_045272044.1 and WP_045272045.1 and WP_082076711.1

37. Ring 1,2-epoxyphenylacetyl-CoA isomerase (oxepin-CoA forming)
   Ring 1,2-epoxyphenylacetyl-CoA ⇌ 2-oxepin-2(3H)-ylideneacetyl-CoA  (cytosol)
   Genes: WP_045272062.1

38. Oxepin-CoA hydrolase/ 3-oxo-5,6-dehydrosuberyl-CoA semialdehyde dehydrogenase (NADP+)
   2-oxepin-2(3H)-ylideneacetyl-CoA + 2 H2O + NADP+ → 3-oxo-5,6-dehydrosuberyl-CoA + 2 H+ + NADPH  (cytosol)
   Genes: WP_045272048.1

39. 3-oxo-5,6-dehydrosuberyl-CoA thiolase, EC 2.3.1.223
   3-oxo-5,6-dehydrosuberyl-CoA + CoA → 2,3-dehydroadipyl-CoA + Acetyl-CoA  (cytosol)
   Genes: WP_045272050.1 and WP_045272062.1

40. 2,3-dehydroadipyl-CoA hydratase, EC 4.2.1.17
   2,3-dehydroadipyl-CoA + H2O ⇌ (3S)-3-Hydroxyadipyl-CoA  (cytosol)
   Genes: WP_045273017.1

41. 3-hydroxyadipyl-CoA dehydrogenase (NAD+), EC 1.1.1.35
   (3S)-3-Hydroxyadipyl-CoA + NAD+ ⇌ H+ + NADH + 3-Oxoadipyl-CoA  (cytosol)

42. Aldehyde dehydrogenase (propanal, NADP)
   H2O + NADP+ + Propanal → 2 H+ + NADPH + Propionate (n-C3:0)  (cytosol)
   Genes: WP_045271343.1

43. Aldehyde dehydrogenase (butanal, NAD)
   Butanal + H2O + NAD+ → Butyrate (n-C4:0) + 2 H+ + NADH  (cytosol)
   Genes: WP_045272100.1 or WP_045272756.1

44. Butyraldehyde:ferredoxin oxidoreductase
   Butanal + H2O + Ferredoxin (oxidized form 4:2) ⇌ Butyrate (n-C4:0) + 3 H+ + Ferredoxin (reduced form 4:2)  (cytosol)

45. Pyruvate synthase
   2-Oxobutanoate + CoA + Ferredoxin (oxidized form 4:2) ⇌ CO2 + H+ + Propanoyl-CoA + Ferredoxin (reduced form 4:2)  (cytosol)

46. 3-methyl-2-oxopentanoate dehydrogenase (ferredoxin)
   (S)-3-Methyl-2-oxopentanoate + CoA + Ferredoxin (oxidized form 4:2) ⇌ CO2 + H+ + 2-Methylbutanoyl-CoA + Ferredoxin (reduced form 4:2)  (cytosol)

47. 2-methylcitrate synthase, EC 2.3.3.5
   H2O + Oxaloacetate + Propanoyl-CoA → 2-Methylcitrate + CoA + H+  (cytosol)

48. 2-methylcitrate dehydratase, EC 4.2.1.79
   2-Methylcitrate → Cis-2-Methylaconitate + H2O  (cytosol)
   Genes: WP_045270423.1

49. 2-methylisocitrate dehydratase, EC 4.2.1.99
   Cis-2-Methylaconitate + H2O ⇌ Methylisocitrate  (cytosol)

50. L-arabinose isomerase, EC 5.3.1.4
   L-Arabinose ⇌ L-Ribulose  (cytosol)
   Genes: WP_045270244.1

51. L-ribulokinase (L-ribulose), EC 2.7.1.16
   ATP + L-Ribulose → ADP + H+ + L-Ribulose 5-phosphate  (cytosol)
   Genes: WP_045270243.1 or WP_045270949.1

52. L-ribulose-phosphate 4-epimerase, EC 5.1.3.4
   L-Ribulose 5-phosphate ⇌ D-Xylulose 5-phosphate  (cytosol)
   Genes: WP_045270242.1

53. Arginine deiminase, EC 3.5.3.6
   L-Arginine + H2O → L-Citrulline + Ammonium  (cytosol)
   Genes: WP_045270397.1

54. 6-phospho-beta-glucosidase
   H2O + 6pgg c → D-Glucose 6-phosphate + D-Glucose  (cytosol)
   Genes: WP_045270419.1

55. Cytidine hydrolase, EC 3.2.2.8
   Cytidine + H2O → Cytosine + D-Ribose  (cytosol)
   Genes: WP_045272134.1

56. Ribokinase, EC 2.7.1.15
   ATP + D-Ribose → ADP + H+ + Alpha-D-Ribose 5-phosphate  (cytosol)
   Genes: WP_045271856.1

57. Fructose-1-phosphate kinase, EC 2.7.1.56
   ATP + D-Fructose 1-phosphate → ADP + D-Fructose 1,6-bisphosphate + H+  (cytosol)
   Genes: WP_045271592.1

58. A-galactosidase (melibiose), EC 3.2.1.22
   H2O + Melibiose → D-Galactose + D-Glucose  (cytosol)
   Genes: WP_045271028.1 or WP_082076685.1

59. Galactokinase, EC 2.7.1.6
   ATP + D-Galactose ⇌ ADP + Alpha-D-Galactose 1-phosphate + H+  (cytosol)
   Genes: WP_082076468.1

60. UDPglucose--hexose-1-phosphate uridylyltransferase, EC 2.7.7.12
   Alpha-D-Galactose 1-phosphate + UDPglucose ⇌ D-Glucose 1-phosphate + UDPgalactose  (cytosol)

61. UDPglucose 4-epimerase, EC 5.1.3.2
   UDPglucose ⇌ UDPgalactose  (cytosol)
   Genes: WP_045270235.1 or WP_045270344.1 or WP_045270843.1 or WP_082076565.1

62. Glucuronate isomerase (D-glucuronate), EC 5.3.1.12
   D-Glucuronate ⇌ D-Fructuronate  (cytosol)
   Genes: WP_045270802.1

63. Glucuronate isomerase (D-galacturonate), EC 5.3.1.12
   D-Galacturonate ⇌ D-Tagaturonate  (cytosol)
   Genes: WP_045270802.1

64. Hydroxypyruvate isomerase, EC 5.3.1.22
   Hydroxypyruvate ⇌ 2-Hydroxy-3-oxopropanoate  (cytosol)
   Genes: WP_045270303.1

65. Tartronate semialdehyde reductase, EC 1.1.1.60
   2-Hydroxy-3-oxopropanoate + H+ + NADH ⇌ (R)-Glycerate + NAD+  (cytosol)
   Genes: WP_045270304.1

66. Hydroxypyruvate reductase (NADH), EC 1.1.1.81
   H+ + Hydroxypyruvate + NADH → (R)-Glycerate + NAD+  (cytosol)
   Genes: WP_082076680.1

67. Hydroxypyruvate reductase (NADPH), EC 1.1.1.81
   H+ + Hydroxypyruvate + NADPH → (R)-Glycerate + NADP+  (cytosol)
   Genes: WP_082076680.1

68. L-idonate 5-dehydrogenase, EC 1.1.1.366
   5-Dehydro-D-gluconate + H+ + NADH ⇌ L-Idonate + NAD+  (cytosol)
   Genes: WP_045273687.1

69. L-indonate 5-dehydrogenase (NADP), EC 1.1.1.264
   5-Dehydro-D-gluconate + H+ + NADPH → L-Idonate + NADP+  (cytosol)
   Genes: WP_045273687.1

70. Ketoinositol reductase
   Myo-Inositol + NADP+ ⇌ H+ + NADPH + 2-Inosose  (cytosol)
   Genes: WP_045273887.1

71. B-galactosidase, EC 3.2.1.23
   H2O + Lactose → D-Galactose + D-Glucose  (cytosol)
   Genes: WP_045271756.1 or WP_045271763.1 or WP_052680164.1

72. B-galactosidase, EC 3.2.1.23
   H2O + Lactose → D-Galactose + D-Glucose  (periplasm)
   Genes: WP_045271756.1 or WP_045271761.1

73. Maltodextrin glucosidase (maltoheptaose), EC 3.2.1.20
   H2O + Maltoheptaose → D-Glucose + Maltohexaose  (cytosol)
   Genes: WP_045271028.1

74. Maltodextrin glucosidase (maltohexaose), EC 3.2.1.20
   H2O + Maltohexaose → D-Glucose + Maltopentaose  (cytosol)
   Genes: WP_045271028.1

75. Maltodextrin glucosidase (maltopentaose), EC 3.2.1.74
   H2O + Maltopentaose → D-Glucose + Maltotetraose  (cytosol)
   Genes: WP_045271028.1

76. Maltodextrin glucosidase (maltotetraose)
   H2O + Maltotetraose → D-Glucose + Maltotriose  (cytosol)
   Genes: WP_045271028.1

77. Maltodextrin glucosidase (maltotriose), EC 3.2.1.20
   H2O + Maltotriose → D-Glucose + Maltose  (cytosol)
   Genes: WP_045271028.1

78. Oxalyl-CoA decarboxylase, EC 4.1.1.8
   H+ + Oxalyl-CoA → CO2 + Formyl-CoA  (cytosol)

79. Phosphoglycolate phosphatase, EC 3.1.3.18
   2-Phosphoglycolate + H2O → Glycolate + Phosphate  (cytosol)
   Genes: WP_045272879.1 or WP_045273315.1 or WP_082076604.1

80. Glycolate oxidase
   Glycolate + Ubiquinone-8 → Glyoxylate + Ubiquinol-8  (cytosol)
   Genes: WP_045271958.1

81. Glycolate oxidase
   Glycolate + Menaquinone 8 → Glyoxylate + Menaquinol 8  (cytosol)
   Genes: WP_045271958.1

82. Glycolate oxidase
   2-Demethylmenaquinone 8 + Glycolate → 2-Demethylmenaquinol 8 + Glyoxylate  (cytosol)
   Genes: WP_045271958.1

83. Phosphomannomutase, EC 5.4.2.8
   D-Mannose 1-phosphate ⇌ D-Mannose 6-phosphate  (cytosol)
   Genes: WP_045270839.1 or WP_045271085.1

84. Mannose 6-phosphate phosphatase
   H2O + D-Mannose 6-phosphate → D-Mannose + Phosphate  (cytosol)
   Genes: WP_045272376.1

85. Hexokinase (D-mannose:ATP), EC 2.7.1.7
   ATP + D-Mannose → ADP + H+ + D-Mannose 6-phosphate  (cytosol)
   Genes: WP_045272104.1

86. Phosphopentomutase 2 (deoxyribose), EC 5.4.2.7
   2-Deoxy-D-ribose 1-phosphate ⇌ 2-Deoxy-D-ribose 5-phosphate  (cytosol)

87. Deoxyribose-phosphate aldolase, EC 4.1.2.4
   2-Deoxy-D-ribose 5-phosphate → Acetaldehyde + Glyceraldehyde 3-phosphate  (cytosol)
   Genes: WP_045272533.1

88. L-rhamnose isomerase, EC 5.3.1.14
   L-Rhamnose ⇌ L-Rhamnulose  (cytosol)
   Genes: WP_045272068.1

89. Rhamnulokinase, EC 2.7.1.5
   ATP + L-Rhamnulose → ADP + H+ + L-Rhamnulose 1-phosphate  (cytosol)
   Genes: WP_045272070.1

90. Sucrose hydrolyzing enzyme, EC 3.2.1.48
   H2O + Sucrose → D-Fructose + D-Glucose  (cytosol)

91. Uridine hydrolase, EC 3.2.2.3
   H2O + Uridine → D-Ribose + Uracil  (cytosol)
   Genes: WP_045272134.1

92. Xylose isomerase, EC 5.3.1.5
   D-Xylose ⇌ D-Xylulose  (cytosol)
   Genes: WP_045271667.1

93. Xylulokinase, EC 2.7.1.17
   ATP + D-Xylulose → ADP + H+ + D-Xylulose 5-phosphate  (cytosol)
   Genes: WP_045270949.1 or WP_045271721.1

Subsystem: Alternate Carbon Metabolism